Organism: Oryza nivara
Source: PlantRegMap (part 6 of 8)
Method: promoter scan with the factor's binding motif, no further support

Genes with the motif in their promoter, continued:
ONIVA07G00020, ONIVA07G00040, ONIVA07G00070, ONIVA07G00130, ONIVA07G00140, ONIVA07G00150, ONIVA07G00240, ONIVA07G00260, ONIVA07G00270, ONIVA07G00280, ONIVA07G00290, ONIVA07G00330, ONIVA07G00350, ONIVA07G00380, ONIVA07G00390, ONIVA07G00400, ONIVA07G00430, ONIVA07G00450, ONIVA07G00460, ONIVA07G00470, ONIVA07G00480, ONIVA07G00490, ONIVA07G00520, ONIVA07G00530, ONIVA07G00540,
ONIVA07G00550, ONIVA07G00570, ONIVA07G00580, ONIVA07G00590, ONIVA07G00610, ONIVA07G00620, ONIVA07G00630, ONIVA07G00640, ONIVA07G00650, ONIVA07G00690, ONIVA07G00710, ONIVA07G00720, ONIVA07G00740, ONIVA07G00760, ONIVA07G00870, ONIVA07G00920, ONIVA07G00930, ONIVA07G00950, ONIVA07G00960, ONIVA07G00980, ONIVA07G00990, ONIVA07G01040, ONIVA07G01050, ONIVA07G01160, ONIVA07G01170,
ONIVA07G01180, ONIVA07G01210, ONIVA07G01290, ONIVA07G01300, ONIVA07G01310, ONIVA07G01320, ONIVA07G01340, ONIVA07G01360, ONIVA07G01400, ONIVA07G01410, ONIVA07G01430, ONIVA07G01450, ONIVA07G01460, ONIVA07G01470, ONIVA07G01490, ONIVA07G01500, ONIVA07G01620, ONIVA07G01640, ONIVA07G01670, ONIVA07G01680, ONIVA07G01700, ONIVA07G01710, ONIVA07G01730, ONIVA07G01750, ONIVA07G01760,
ONIVA07G01770, ONIVA07G01810, ONIVA07G01820, ONIVA07G01830, ONIVA07G01860, ONIVA07G01870, ONIVA07G01880, ONIVA07G01900, ONIVA07G02000, ONIVA07G02040, ONIVA07G02070, ONIVA07G02090, ONIVA07G02110, ONIVA07G02130, ONIVA07G02140, ONIVA07G02160, ONIVA07G02190, ONIVA07G02200, ONIVA07G02210, ONIVA07G02220, ONIVA07G02230, ONIVA07G02240, ONIVA07G02260, ONIVA07G02290, ONIVA07G02300,
ONIVA07G02330, ONIVA07G02340, ONIVA07G02360, ONIVA07G02380, ONIVA07G02390, ONIVA07G02420, ONIVA07G02430, ONIVA07G02440, ONIVA07G02460, ONIVA07G02470, ONIVA07G02480, ONIVA07G02490, ONIVA07G02500, ONIVA07G02510, ONIVA07G02520, ONIVA07G02550, ONIVA07G02560, ONIVA07G02570, ONIVA07G02580, ONIVA07G02630, ONIVA07G02640, ONIVA07G02660, ONIVA07G02670, ONIVA07G02680, ONIVA07G02710,
ONIVA07G02720, ONIVA07G02730, ONIVA07G02740, ONIVA07G02800, ONIVA07G02810, ONIVA07G02820, ONIVA07G02860, ONIVA07G02890, ONIVA07G02990, ONIVA07G03000, ONIVA07G03090, ONIVA07G03100, ONIVA07G03110, ONIVA07G03120, ONIVA07G03140, ONIVA07G03150, ONIVA07G03160, ONIVA07G03170, ONIVA07G03180, ONIVA07G03190, ONIVA07G03200, ONIVA07G03260, ONIVA07G03270, ONIVA07G03280, ONIVA07G03310,
ONIVA07G03320, ONIVA07G03340, ONIVA07G03350, ONIVA07G03360, ONIVA07G03370, ONIVA07G03380, ONIVA07G03410, ONIVA07G03430, ONIVA07G03460, ONIVA07G03500, ONIVA07G03520, ONIVA07G03560, ONIVA07G03600, ONIVA07G03620, ONIVA07G03650, ONIVA07G03670, ONIVA07G03730, ONIVA07G03740, ONIVA07G03750, ONIVA07G03760, ONIVA07G03770, ONIVA07G03780, ONIVA07G03800, ONIVA07G03820, ONIVA07G03850,
ONIVA07G03900, ONIVA07G03910, ONIVA07G03950, ONIVA07G03960, ONIVA07G03990, ONIVA07G04000, ONIVA07G04010, ONIVA07G04020, ONIVA07G04040, ONIVA07G04060, ONIVA07G04100, ONIVA07G04110, ONIVA07G04140, ONIVA07G04170, ONIVA07G04200, ONIVA07G04220, ONIVA07G04230, ONIVA07G04240, ONIVA07G04320, ONIVA07G04330, ONIVA07G04360, ONIVA07G04490, ONIVA07G04500, ONIVA07G04530, ONIVA07G04540,
ONIVA07G04650, ONIVA07G04670, ONIVA07G04680, ONIVA07G04700, ONIVA07G04740, ONIVA07G04760, ONIVA07G04770, ONIVA07G04780, ONIVA07G04810, ONIVA07G04840, ONIVA07G04870, ONIVA07G04890, ONIVA07G04920, ONIVA07G04930, ONIVA07G04940, ONIVA07G04950, ONIVA07G05020, ONIVA07G05030, ONIVA07G05050, ONIVA07G05070, ONIVA07G05090, ONIVA07G05110, ONIVA07G05130, ONIVA07G05140, ONIVA07G05230,
ONIVA07G05260, ONIVA07G05320, ONIVA07G05350, ONIVA07G05380, ONIVA07G05390, ONIVA07G05410, ONIVA07G05420, ONIVA07G05430, ONIVA07G05470, ONIVA07G05520, ONIVA07G05530, ONIVA07G05560, ONIVA07G05570, ONIVA07G05600, ONIVA07G05650, ONIVA07G05660, ONIVA07G05710, ONIVA07G05720, ONIVA07G05730, ONIVA07G05750, ONIVA07G05760, ONIVA07G05780, ONIVA07G05790, ONIVA07G05810, ONIVA07G05860,
ONIVA07G05880, ONIVA07G05930, ONIVA07G05940, ONIVA07G05950, ONIVA07G05960, ONIVA07G06010, ONIVA07G06030, ONIVA07G06120, ONIVA07G06140, ONIVA07G06150, ONIVA07G06190, ONIVA07G06270, ONIVA07G06280, ONIVA07G06290, ONIVA07G06310, ONIVA07G06320, ONIVA07G06380, ONIVA07G06400, ONIVA07G06410, ONIVA07G06430, ONIVA07G06460, ONIVA07G06480, ONIVA07G06490, ONIVA07G06500, ONIVA07G06510,
ONIVA07G06540, ONIVA07G06560, ONIVA07G06570, ONIVA07G06620, ONIVA07G06630, ONIVA07G06660, ONIVA07G06670, ONIVA07G06690, ONIVA07G06720, ONIVA07G06760, ONIVA07G06770, ONIVA07G06780, ONIVA07G06790, ONIVA07G06860, ONIVA07G06920, ONIVA07G06950, ONIVA07G06970, ONIVA07G06980, ONIVA07G07030, ONIVA07G07070, ONIVA07G07090, ONIVA07G07110, ONIVA07G07120, ONIVA07G07130, ONIVA07G07150,
ONIVA07G07180, ONIVA07G07190, ONIVA07G07200, ONIVA07G07220, ONIVA07G07270, ONIVA07G07280, ONIVA07G07290, ONIVA07G07300, ONIVA07G07320, ONIVA07G07340, ONIVA07G07350, ONIVA07G07380, ONIVA07G07390, ONIVA07G07400, ONIVA07G07410, ONIVA07G07420, ONIVA07G07480, ONIVA07G07490, ONIVA07G07500, ONIVA07G07530, ONIVA07G07560, ONIVA07G07590, ONIVA07G07630, ONIVA07G07660, ONIVA07G07680,
ONIVA07G07690, ONIVA07G07710, ONIVA07G07720, ONIVA07G07730, ONIVA07G07750, ONIVA07G07770, ONIVA07G07810, ONIVA07G07840, ONIVA07G07850, ONIVA07G07860, ONIVA07G07910, ONIVA07G07940, ONIVA07G07960, ONIVA07G07970, ONIVA07G07980, ONIVA07G07990, ONIVA07G08160, ONIVA07G08170, ONIVA07G08200, ONIVA07G08220, ONIVA07G08260, ONIVA07G08290, ONIVA07G08360, ONIVA07G08390, ONIVA07G08400,
ONIVA07G08410, ONIVA07G08510, ONIVA07G08520, ONIVA07G08540, ONIVA07G08560, ONIVA07G08610, ONIVA07G08620, ONIVA07G08640, ONIVA07G08650, ONIVA07G08740, ONIVA07G08750, ONIVA07G08780, ONIVA07G08820, ONIVA07G08850, ONIVA07G08870, ONIVA07G08950, ONIVA07G09020, ONIVA07G09100, ONIVA07G09110, ONIVA07G09120, ONIVA07G09150, ONIVA07G09190, ONIVA07G09220, ONIVA07G09250, ONIVA07G09260,
ONIVA07G09270, ONIVA07G09280, ONIVA07G09290, ONIVA07G09330, ONIVA07G09340, ONIVA07G09350, ONIVA07G09360, ONIVA07G09380, ONIVA07G09400, ONIVA07G09420, ONIVA07G09430, ONIVA07G09480, ONIVA07G09500, ONIVA07G09510, ONIVA07G09530, ONIVA07G09600, ONIVA07G09610, ONIVA07G09620, ONIVA07G09680, ONIVA07G09820, ONIVA07G09880, ONIVA07G09930, ONIVA07G09940, ONIVA07G09950, ONIVA07G09970,
ONIVA07G09980, ONIVA07G10000, ONIVA07G10020, ONIVA07G10050, ONIVA07G10060, ONIVA07G10070, ONIVA07G10080, ONIVA07G10090, ONIVA07G10170, ONIVA07G10200, ONIVA07G10240, ONIVA07G10250, ONIVA07G10260, ONIVA07G10300, ONIVA07G10320, ONIVA07G10360, ONIVA07G10370, ONIVA07G10400, ONIVA07G10540, ONIVA07G10560, ONIVA07G10570, ONIVA07G10690, ONIVA07G10740, ONIVA07G10750, ONIVA07G10760,
ONIVA07G10770, ONIVA07G10780, ONIVA07G10810, ONIVA07G10830, ONIVA07G10840, ONIVA07G10860, ONIVA07G10870, ONIVA07G10880, ONIVA07G10920, ONIVA07G10960, ONIVA07G10990, ONIVA07G11010, ONIVA07G11020, ONIVA07G11120, ONIVA07G11140, ONIVA07G11150, ONIVA07G11160, ONIVA07G11170, ONIVA07G11180, ONIVA07G11200, ONIVA07G11240, ONIVA07G11290, ONIVA07G11310, ONIVA07G11320, ONIVA07G11340,
ONIVA07G11420, ONIVA07G11440, ONIVA07G11490, ONIVA07G11500, ONIVA07G11570, ONIVA07G11600, ONIVA07G11610, ONIVA07G11620, ONIVA07G11700, ONIVA07G11750, ONIVA07G11780, ONIVA07G11800, ONIVA07G11840, ONIVA07G11850, ONIVA07G11870, ONIVA07G11880, ONIVA07G11890, ONIVA07G11910, ONIVA07G11920, ONIVA07G11940, ONIVA07G11950, ONIVA07G11960, ONIVA07G11980, ONIVA07G11990, ONIVA07G12010,
ONIVA07G12020, ONIVA07G12050, ONIVA07G12100, ONIVA07G12110, ONIVA07G12120, ONIVA07G12140, ONIVA07G12170, ONIVA07G12220, ONIVA07G12230, ONIVA07G12270, ONIVA07G12290, ONIVA07G12340, ONIVA07G12450, ONIVA07G12460, ONIVA07G12480, ONIVA07G12490, ONIVA07G12540, ONIVA07G12550, ONIVA07G12570, ONIVA07G12610, ONIVA07G12640, ONIVA07G12700, ONIVA07G12710, ONIVA07G12760, ONIVA07G12780,
ONIVA07G12820, ONIVA07G12880, ONIVA07G12950, ONIVA07G12960, ONIVA07G13030, ONIVA07G13040, ONIVA07G13070, ONIVA07G13110, ONIVA07G13140, ONIVA07G13150, ONIVA07G13160, ONIVA07G13210, ONIVA07G13220, ONIVA07G13240, ONIVA07G13270, ONIVA07G13290, ONIVA07G13310, ONIVA07G13320, ONIVA07G13330, ONIVA07G13350, ONIVA07G13370, ONIVA07G13470, ONIVA07G13570, ONIVA07G13580, ONIVA07G13590,
ONIVA07G13600, ONIVA07G13620, ONIVA07G13650, ONIVA07G13670, ONIVA07G13680, ONIVA07G13730, ONIVA07G13810, ONIVA07G13870, ONIVA07G13880, ONIVA07G13900, ONIVA07G13920, ONIVA07G13930, ONIVA07G13960, ONIVA07G14000, ONIVA07G14030, ONIVA07G14110, ONIVA07G14140, ONIVA07G14160, ONIVA07G14170, ONIVA07G14220, ONIVA07G14230, ONIVA07G14240, ONIVA07G14300, ONIVA07G14310, ONIVA07G14320,
ONIVA07G14340, ONIVA07G14350, ONIVA07G14360, ONIVA07G14370, ONIVA07G14380, ONIVA07G14390, ONIVA07G14400, ONIVA07G14430, ONIVA07G14440, ONIVA07G14460, ONIVA07G14470, ONIVA07G14480, ONIVA07G14510, ONIVA07G14520, ONIVA07G14530, ONIVA07G14550, ONIVA07G14590, ONIVA07G14610, ONIVA07G14640, ONIVA07G14650, ONIVA07G14690, ONIVA07G14720, ONIVA07G14750, ONIVA07G14760, ONIVA07G14810,
ONIVA07G14820, ONIVA07G14880, ONIVA07G14910, ONIVA07G14980, ONIVA07G14990, ONIVA07G15090, ONIVA07G15110, ONIVA07G15140, ONIVA07G15170, ONIVA07G15180, ONIVA07G15190, ONIVA07G15210, ONIVA07G15220, ONIVA07G15230, ONIVA07G15280, ONIVA07G15300, ONIVA07G15350, ONIVA07G15390, ONIVA07G15400, ONIVA07G15430, ONIVA07G15440, ONIVA07G15460, ONIVA07G15480, ONIVA07G15490, ONIVA07G15500,
ONIVA07G15520, ONIVA07G15530, ONIVA07G15580, ONIVA07G15610, ONIVA07G15620, ONIVA07G15780, ONIVA07G15800, ONIVA07G15810, ONIVA07G15820, ONIVA07G15830, ONIVA07G15840, ONIVA07G15850, ONIVA07G15870, ONIVA07G15880, ONIVA07G15890, ONIVA07G15900, ONIVA07G15940, ONIVA07G15960, ONIVA07G15980, ONIVA07G15990, ONIVA07G16030, ONIVA07G16060, ONIVA07G16110, ONIVA07G16130, ONIVA07G16170,
ONIVA07G16220, ONIVA07G16230, ONIVA07G16240, ONIVA07G16260, ONIVA07G16280, ONIVA07G16290, ONIVA07G16300, ONIVA07G16310, ONIVA07G16320, ONIVA07G16330, ONIVA07G16340, ONIVA07G16350, ONIVA07G16370, ONIVA07G16380, ONIVA07G16400, ONIVA07G16420, ONIVA07G16450, ONIVA07G16470, ONIVA07G16480, ONIVA07G16490, ONIVA07G16510, ONIVA07G16520, ONIVA07G16530, ONIVA07G16540, ONIVA07G16560,
ONIVA07G16610, ONIVA07G16630, ONIVA07G16640, ONIVA07G16650, ONIVA07G16660, ONIVA07G16670, ONIVA07G16680, ONIVA07G16700, ONIVA07G16720, ONIVA07G16730, ONIVA07G16750, ONIVA07G16770, ONIVA07G16780, ONIVA07G16800, ONIVA07G16830, ONIVA07G16850, ONIVA07G16890, ONIVA07G16930, ONIVA07G16940, ONIVA07G16950, ONIVA07G16960, ONIVA07G16980, ONIVA07G16990, ONIVA07G17020, ONIVA07G17030,
ONIVA07G17040, ONIVA07G17110, ONIVA07G17160, ONIVA07G17170, ONIVA07G17210, ONIVA07G17230, ONIVA07G17280, ONIVA07G17320, ONIVA07G17340, ONIVA07G17360, ONIVA07G17370, ONIVA07G17380, ONIVA07G17400, ONIVA07G17420, ONIVA07G17430, ONIVA07G17450, ONIVA07G17490, ONIVA07G17510, ONIVA07G17520, ONIVA07G17540, ONIVA07G17550, ONIVA07G17560, ONIVA07G17580, ONIVA07G17640, ONIVA07G17650,
ONIVA07G17670, ONIVA07G17680, ONIVA07G17690, ONIVA07G17770, ONIVA07G17800, ONIVA07G17810, ONIVA07G17830, ONIVA07G17860, ONIVA07G17900, ONIVA07G17910, ONIVA07G17920, ONIVA07G17940, ONIVA07G17970, ONIVA07G17980, ONIVA07G17990, ONIVA07G18090, ONIVA07G18100, ONIVA07G18110, ONIVA07G18130, ONIVA07G18140, ONIVA07G18150, ONIVA07G18180, ONIVA07G18200, ONIVA07G18230, ONIVA07G18300,
ONIVA07G18310, ONIVA07G18330, ONIVA07G18350, ONIVA07G18370, ONIVA07G18390, ONIVA07G18400, ONIVA07G18410, ONIVA07G18420, ONIVA07G18450, ONIVA07G18460, ONIVA07G18500, ONIVA07G18510, ONIVA07G18520, ONIVA07G18530, ONIVA07G18550, ONIVA07G18610, ONIVA07G18660, ONIVA07G18700, ONIVA07G18720, ONIVA07G18750, ONIVA07G18760, ONIVA07G18780, ONIVA07G18790, ONIVA07G18810, ONIVA07G18820,
ONIVA07G18830, ONIVA07G18850, ONIVA07G18860, ONIVA07G18920, ONIVA07G18950, ONIVA07G18970, ONIVA07G18980, ONIVA07G18990, ONIVA07G19030, ONIVA07G19040, ONIVA07G19060, ONIVA07G19070, ONIVA07G19080, ONIVA07G19090, ONIVA07G19100, ONIVA07G19110, ONIVA07G19120, ONIVA07G19130, ONIVA07G19140, ONIVA07G19150, ONIVA07G19160, ONIVA07G19170, ONIVA07G19200, ONIVA07G19230, ONIVA07G19260,
ONIVA07G19300, ONIVA07G19320, ONIVA07G19330, ONIVA07G19360, ONIVA07G19370, ONIVA07G19380, ONIVA07G19410, ONIVA07G19420, ONIVA07G19440, ONIVA07G19450, ONIVA07G19460, ONIVA07G19480, ONIVA07G19490, ONIVA07G19500, ONIVA07G19530, ONIVA07G19550, ONIVA07G19560, ONIVA07G19580, ONIVA07G19590, ONIVA07G19610, ONIVA07G19620, ONIVA07G19630, ONIVA07G19640, ONIVA07G19670, ONIVA07G19680,
ONIVA07G19720, ONIVA07G19840, ONIVA07G19850, ONIVA07G19860, ONIVA07G19890, ONIVA07G19930, ONIVA07G19960, ONIVA07G19980, ONIVA07G19990, ONIVA07G20010, ONIVA07G20040, ONIVA07G20050, ONIVA07G20060, ONIVA07G20070, ONIVA07G20080, ONIVA07G20110, ONIVA07G20160, ONIVA07G20170, ONIVA07G20180, ONIVA07G20210, ONIVA07G20220, ONIVA07G20230, ONIVA07G20240, ONIVA07G20260, ONIVA07G20270,
ONIVA07G20280, ONIVA07G20290, ONIVA07G20320, ONIVA07G20330, ONIVA07G20340, ONIVA07G20350, ONIVA07G20380, ONIVA07G20440, ONIVA07G20450, ONIVA07G20470, ONIVA07G20480, ONIVA07G20490, ONIVA07G20530, ONIVA07G20550, ONIVA07G20560, ONIVA07G20580, ONIVA07G20650, ONIVA07G20660, ONIVA07G20670, ONIVA07G20680, ONIVA07G20720, ONIVA07G20740, ONIVA07G20750, ONIVA07G20770, ONIVA07G20790,
ONIVA07G20810, ONIVA07G20830, ONIVA07G20900, ONIVA07G20920, ONIVA07G20930, ONIVA07G21050, ONIVA07G21060, ONIVA07G21070, ONIVA07G21110, ONIVA07G21120, ONIVA07G21130, ONIVA07G21210, ONIVA07G21220, ONIVA07G21300, ONIVA07G21320, ONIVA07G21330, ONIVA07G21370, ONIVA07G21390, ONIVA07G21400, ONIVA07G21410, ONIVA07G21420, ONIVA07G21430, ONIVA07G21440, ONIVA07G21450, ONIVA07G21470,
ONIVA07G21500, ONIVA07G21590, ONIVA07G21600, ONIVA07G21630, ONIVA07G21640, ONIVA07G21660, ONIVA07G21670, ONIVA07G21690, ONIVA07G21700, ONIVA07G21710, ONIVA07G21720, ONIVA07G21730, ONIVA07G21740, ONIVA07G21750, ONIVA07G21760, ONIVA07G21780, ONIVA07G21850, ONIVA07G21880, ONIVA07G21890, ONIVA07G21920, ONIVA07G21960, ONIVA07G21980, ONIVA07G21990, ONIVA07G22010, ONIVA07G22050,
ONIVA07G22060, ONIVA07G22070, ONIVA07G22090, ONIVA07G22110, ONIVA07G22120, ONIVA07G22130, ONIVA07G22140, ONIVA07G22150, ONIVA07G22160, ONIVA07G22180, ONIVA07G22190, ONIVA07G22220, ONIVA07G22230, ONIVA07G22240, ONIVA07G22250, ONIVA07G22340, ONIVA07G22350, ONIVA07G22390, ONIVA07G22400, ONIVA07G22410, ONIVA07G22430, ONIVA07G22450, ONIVA07G22480, ONIVA07G22490, ONIVA07G22540,
ONIVA07G22550, ONIVA07G22560, ONIVA07G22570, ONIVA07G22580, ONIVA07G22610, ONIVA07G22620, ONIVA07G22630, ONIVA07G22650, ONIVA07G22740, ONIVA07G22750, ONIVA07G22770, ONIVA07G22790, ONIVA07G22800, ONIVA07G22820, ONIVA07G22830, ONIVA07G22870, ONIVA07G22880, ONIVA07G22890, ONIVA07G22910, ONIVA07G22930, ONIVA07G22940, ONIVA07G22990, ONIVA07G23010, ONIVA07G23020, ONIVA07G23030,
ONIVA07G23050, ONIVA07G23060, ONIVA07G23070, ONIVA07G23080, ONIVA07G23110, ONIVA07G23120, ONIVA07G23160, ONIVA07G23180, ONIVA07G23190, ONIVA07G23230, ONIVA07G23250, ONIVA07G23260, ONIVA07G23290, ONIVA07G23320, ONIVA07G23340, ONIVA07G23350, ONIVA07G23360, ONIVA07G23370, ONIVA07G23380, ONIVA07G23390, ONIVA07G23400, ONIVA07G23450, ONIVA07G23470, ONIVA07G23530, ONIVA07G23540,
ONIVA07G23550, ONIVA07G23610, ONIVA07G23620, ONIVA07G23630, ONIVA07G23690, ONIVA07G23700, ONIVA07G23710, ONIVA07G23740, ONIVA07G23750, ONIVA07G23760, ONIVA07G23780, ONIVA07G23810, ONIVA07G23830, ONIVA07G23860, ONIVA07G23880, ONIVA07G23930, ONIVA07G23940, ONIVA07G23950, ONIVA07G23970, ONIVA07G23980, ONIVA07G24000, ONIVA07G24010, ONIVA07G24040, ONIVA07G24080, ONIVA07G24110,
ONIVA07G24120, ONIVA07G24160, ONIVA07G24200, ONIVA07G24280, ONIVA07G24290, ONIVA07G24330, ONIVA07G24350, ONIVA07G24430, ONIVA07G24440, ONIVA07G24460, ONIVA07G24470, ONIVA07G24490, ONIVA07G24520, ONIVA07G24540, ONIVA07G24550, ONIVA07G24590, ONIVA07G24600, ONIVA07G24610, ONIVA07G24660, ONIVA07G24670, ONIVA07G24680, ONIVA07G24690, ONIVA07G24700, ONIVA07G24720, ONIVA07G24730,
ONIVA07G24750, ONIVA07G24760, ONIVA07G24780, ONIVA07G24790, ONIVA07G24820, ONIVA07G24850, ONIVA07G24860, ONIVA07G24870, ONIVA07G24880, ONIVA07G24890, ONIVA07G24910, ONIVA07G24930, ONIVA07G24940, ONIVA07G24950, ONIVA07G24960, ONIVA07G24970, ONIVA07G24980, ONIVA07G25000, ONIVA07G25010, ONIVA07G25020, ONIVA07G25060, ONIVA07G25070, ONIVA07G25090, ONIVA07G25200, ONIVA07G25210,
ONIVA07G25220, ONIVA07G25250, ONIVA07G25260, ONIVA07G25270, ONIVA07G25360, ONIVA07G25380, ONIVA07G25400, ONIVA07G25430, ONIVA07G25440, ONIVA07G25460, ONIVA07G25470, ONIVA07G25510, ONIVA07G25540, ONIVA07G25570, ONIVA07G25630, ONIVA07G25680, ONIVA07G25740, ONIVA07G25770, ONIVA07G25840, ONIVA07G25910, ONIVA07G25940, ONIVA07G25960, ONIVA07G25990, ONIVA07G26090, ONIVA07G26110,
ONIVA07G26120, ONIVA07G26130, ONIVA07G26140, ONIVA07G26150, ONIVA07G26170, ONIVA07G26180, ONIVA07G26200, ONIVA07G26280, ONIVA07G26330, ONIVA07G26340, ONIVA07G26400, ONIVA07G26440, ONIVA07G26460, ONIVA07G26570, ONIVA07G26580, ONIVA07G26610, ONIVA07G26620, ONIVA07G26640, ONIVA07G26650, ONIVA07G26660, ONIVA07G26680, ONIVA07G26690, ONIVA07G26750, ONIVA07G26770, ONIVA07G26790,
ONIVA07G26810, ONIVA07G26830, ONIVA07G26900, ONIVA07G26910, ONIVA07G26940, ONIVA07G26950, ONIVA07G26960, ONIVA07G26970, ONIVA07G26990, ONIVA07G27000, ONIVA07G27010, ONIVA07G27020, ONIVA07G27040, ONIVA07G27050, ONIVA07G27110, ONIVA07G27120, ONIVA07G27150, ONIVA07G27220, ONIVA08G00020, ONIVA08G00050, ONIVA08G00100, ONIVA08G00110, ONIVA08G00120, ONIVA08G00160, ONIVA08G00180,
ONIVA08G00200, ONIVA08G00210, ONIVA08G00230, ONIVA08G00250, ONIVA08G00270, ONIVA08G00280, ONIVA08G00290, ONIVA08G00320, ONIVA08G00360, ONIVA08G00430, ONIVA08G00440, ONIVA08G00490, ONIVA08G00510, ONIVA08G00530, ONIVA08G00540, ONIVA08G00550, ONIVA08G00590, ONIVA08G00650, ONIVA08G00690, ONIVA08G00710, ONIVA08G00730, ONIVA08G00740, ONIVA08G00750, ONIVA08G00760, ONIVA08G00770,
ONIVA08G00840, ONIVA08G00850, ONIVA08G00870, ONIVA08G00890, ONIVA08G00930, ONIVA08G00950, ONIVA08G00980, ONIVA08G01000, ONIVA08G01020, ONIVA08G01030, ONIVA08G01040, ONIVA08G01050, ONIVA08G01080, ONIVA08G01160, ONIVA08G01170, ONIVA08G01180, ONIVA08G01200, ONIVA08G01210, ONIVA08G01220, ONIVA08G01230, ONIVA08G01280, ONIVA08G01290, ONIVA08G01310, ONIVA08G01320, ONIVA08G01330,
ONIVA08G01350, ONIVA08G01360, ONIVA08G01380, ONIVA08G01420, ONIVA08G01490, ONIVA08G01510, ONIVA08G01520, ONIVA08G01540, ONIVA08G01550, ONIVA08G01570, ONIVA08G01580, ONIVA08G01600, ONIVA08G01610, ONIVA08G01620, ONIVA08G01630, ONIVA08G01640, ONIVA08G01650, ONIVA08G01660, ONIVA08G01670, ONIVA08G01690, ONIVA08G01710, ONIVA08G01720, ONIVA08G01730, ONIVA08G01740, ONIVA08G01750,
ONIVA08G01770, ONIVA08G01790, ONIVA08G01820, ONIVA08G01830, ONIVA08G01840, ONIVA08G01850, ONIVA08G01900, ONIVA08G01910, ONIVA08G01930, ONIVA08G01940, ONIVA08G01950, ONIVA08G01990, ONIVA08G02000, ONIVA08G02010, ONIVA08G02050, ONIVA08G02080, ONIVA08G02110, ONIVA08G02150, ONIVA08G02200, ONIVA08G02230, ONIVA08G02240, ONIVA08G02310, ONIVA08G02360, ONIVA08G02380, ONIVA08G02410,
ONIVA08G02420, ONIVA08G02430, ONIVA08G02440, ONIVA08G02450, ONIVA08G02460, ONIVA08G02470, ONIVA08G02520, ONIVA08G02540, ONIVA08G02550, ONIVA08G02600, ONIVA08G02610, ONIVA08G02680, ONIVA08G02690, ONIVA08G02710, ONIVA08G02720, ONIVA08G02730, ONIVA08G02740, ONIVA08G02770, ONIVA08G02780, ONIVA08G02790, ONIVA08G02800, ONIVA08G02870, ONIVA08G02890, ONIVA08G02900, ONIVA08G02920,
ONIVA08G02930, ONIVA08G02950, ONIVA08G02960, ONIVA08G02970, ONIVA08G03020, ONIVA08G03070, ONIVA08G03120, ONIVA08G03140, ONIVA08G03150, ONIVA08G03160, ONIVA08G03170, ONIVA08G03180, ONIVA08G03210, ONIVA08G03230, ONIVA08G03240, ONIVA08G03260, ONIVA08G03270, ONIVA08G03280, ONIVA08G03290, ONIVA08G03310, ONIVA08G03340, ONIVA08G03350, ONIVA08G03370, ONIVA08G03390, ONIVA08G03410,
ONIVA08G03430, ONIVA08G03460, ONIVA08G03500, ONIVA08G03510, ONIVA08G03520, ONIVA08G03530, ONIVA08G03550, ONIVA08G03560, ONIVA08G03590, ONIVA08G03600, ONIVA08G03610, ONIVA08G03640, ONIVA08G03650, ONIVA08G03700, ONIVA08G03720, ONIVA08G03730, ONIVA08G03780, ONIVA08G03790, ONIVA08G03800, ONIVA08G03810, ONIVA08G03840, ONIVA08G03870, ONIVA08G03910, ONIVA08G03920, ONIVA08G03940,
ONIVA08G03950, ONIVA08G03980, ONIVA08G03990, ONIVA08G04010, ONIVA08G04020, ONIVA08G04040, ONIVA08G04110, ONIVA08G04140, ONIVA08G04150, ONIVA08G04160, ONIVA08G04190, ONIVA08G04200, ONIVA08G04210, ONIVA08G04220, ONIVA08G04340, ONIVA08G04360, ONIVA08G04370, ONIVA08G04390, ONIVA08G04440, ONIVA08G04450, ONIVA08G04470, ONIVA08G04500, ONIVA08G04520, ONIVA08G04560, ONIVA08G04580,
ONIVA08G04590, ONIVA08G04610, ONIVA08G04640, ONIVA08G04650, ONIVA08G04660, ONIVA08G04670, ONIVA08G04760, ONIVA08G04810, ONIVA08G04910, ONIVA08G04940, ONIVA08G04960, ONIVA08G04980, ONIVA08G05030, ONIVA08G05050, ONIVA08G05060, ONIVA08G05070, ONIVA08G05100, ONIVA08G05170, ONIVA08G05180, ONIVA08G05200, ONIVA08G05210, ONIVA08G05230, ONIVA08G05240, ONIVA08G05250, ONIVA08G05260,
ONIVA08G05290, ONIVA08G05300, ONIVA08G05360, ONIVA08G05390, ONIVA08G05400, ONIVA08G05410, ONIVA08G05440, ONIVA08G05470, ONIVA08G05480, ONIVA08G05490, ONIVA08G05530, ONIVA08G05560, ONIVA08G05650, ONIVA08G05660, ONIVA08G05670, ONIVA08G05740, ONIVA08G05750, ONIVA08G05760, ONIVA08G05780, ONIVA08G05800, ONIVA08G05820, ONIVA08G05840, ONIVA08G05880, ONIVA08G05940, ONIVA08G05970,
ONIVA08G06020, ONIVA08G06030, ONIVA08G06040, ONIVA08G06070, ONIVA08G06100, ONIVA08G06130, ONIVA08G06170, ONIVA08G06210, ONIVA08G06230, ONIVA08G06240, ONIVA08G06260, ONIVA08G06280, ONIVA08G06320, ONIVA08G06410, ONIVA08G06440, ONIVA08G06470, ONIVA08G06480, ONIVA08G06520, ONIVA08G06530, ONIVA08G06540, ONIVA08G06620, ONIVA08G06630, ONIVA08G06640, ONIVA08G06660, ONIVA08G06680,
ONIVA08G06730, ONIVA08G06810, ONIVA08G06840, ONIVA08G06860, ONIVA08G06870, ONIVA08G06880, ONIVA08G06960, ONIVA08G06990, ONIVA08G07010, ONIVA08G07030, ONIVA08G07040, ONIVA08G07060, ONIVA08G07120, ONIVA08G07140, ONIVA08G07160, ONIVA08G07170, ONIVA08G07240, ONIVA08G07260, ONIVA08G07290, ONIVA08G07320, ONIVA08G07330, ONIVA08G07350, ONIVA08G07370, ONIVA08G07380, ONIVA08G07430,
ONIVA08G07460, ONIVA08G07480, ONIVA08G07500, ONIVA08G07510, ONIVA08G07530, ONIVA08G07550, ONIVA08G07560, ONIVA08G07570, ONIVA08G07610, ONIVA08G07640, ONIVA08G07650, ONIVA08G07680, ONIVA08G07690, ONIVA08G07710, ONIVA08G07720, ONIVA08G07760, ONIVA08G07790, ONIVA08G07810, ONIVA08G07820, ONIVA08G07840, ONIVA08G07860, ONIVA08G07880, ONIVA08G07890, ONIVA08G07900, ONIVA08G07920,
ONIVA08G07930, ONIVA08G07970, ONIVA08G07990, ONIVA08G08020, ONIVA08G08050, ONIVA08G08060, ONIVA08G08160, ONIVA08G08170, ONIVA08G08180, ONIVA08G08250, ONIVA08G08260, ONIVA08G08310, ONIVA08G08340, ONIVA08G08380, ONIVA08G08460, ONIVA08G08560, ONIVA08G08580, ONIVA08G08610, ONIVA08G08640, ONIVA08G08660, ONIVA08G08670, ONIVA08G08700, ONIVA08G08760, ONIVA08G08790, ONIVA08G08800,
ONIVA08G08820, ONIVA08G08840, ONIVA08G08880, ONIVA08G08890, ONIVA08G08900, ONIVA08G08910, ONIVA08G08960, ONIVA08G09010, ONIVA08G09060, ONIVA08G09090, ONIVA08G09100, ONIVA08G09110, ONIVA08G09120, ONIVA08G09140, ONIVA08G09150, ONIVA08G09160, ONIVA08G09180, ONIVA08G09210, ONIVA08G09220, ONIVA08G09240, ONIVA08G09250, ONIVA08G09260, ONIVA08G09270, ONIVA08G09340, ONIVA08G09350,
ONIVA08G09360, ONIVA08G09380, ONIVA08G09390, ONIVA08G09430, ONIVA08G09460, ONIVA08G09490, ONIVA08G09540, ONIVA08G09630, ONIVA08G09650, ONIVA08G09680, ONIVA08G09690, ONIVA08G09700, ONIVA08G09710, ONIVA08G09720, ONIVA08G09730, ONIVA08G09740, ONIVA08G09810, ONIVA08G09840, ONIVA08G09850, ONIVA08G09860, ONIVA08G09920, ONIVA08G09950, ONIVA08G09960, ONIVA08G10000, ONIVA08G10020,
ONIVA08G10040, ONIVA08G10050, ONIVA08G10070, ONIVA08G10080, ONIVA08G10110, ONIVA08G10210, ONIVA08G10240, ONIVA08G10250, ONIVA08G10280, ONIVA08G10290, ONIVA08G10320, ONIVA08G10340, ONIVA08G10360, ONIVA08G10390, ONIVA08G10430, ONIVA08G10440, ONIVA08G10480, ONIVA08G10500, ONIVA08G10520, ONIVA08G10540, ONIVA08G10570, ONIVA08G10580, ONIVA08G10590, ONIVA08G10600, ONIVA08G10650,
ONIVA08G10660, ONIVA08G10690, ONIVA08G10740, ONIVA08G10770, ONIVA08G10780, ONIVA08G10800, ONIVA08G10930, ONIVA08G10940, ONIVA08G10950, ONIVA08G10990, ONIVA08G11000, ONIVA08G11010, ONIVA08G11020, ONIVA08G11030, ONIVA08G11040, ONIVA08G11060, ONIVA08G11080, ONIVA08G11090, ONIVA08G11100, ONIVA08G11130, ONIVA08G11180, ONIVA08G11250, ONIVA08G11280, ONIVA08G11340, ONIVA08G11360,
ONIVA08G11390, ONIVA08G11430, ONIVA08G11450, ONIVA08G11480, ONIVA08G11510, ONIVA08G11560, ONIVA08G11590, ONIVA08G11600, ONIVA08G11660, ONIVA08G11670, ONIVA08G11690, ONIVA08G11720, ONIVA08G11770, ONIVA08G11780, ONIVA08G11840, ONIVA08G11930, ONIVA08G11950, ONIVA08G11970, ONIVA08G11980, ONIVA08G11990, ONIVA08G12030, ONIVA08G12070, ONIVA08G12080, ONIVA08G12110, ONIVA08G12130,
ONIVA08G12150, ONIVA08G12180, ONIVA08G12190, ONIVA08G12200, ONIVA08G12330, ONIVA08G12410, ONIVA08G12450, ONIVA08G12470, ONIVA08G12490, ONIVA08G12500, ONIVA08G12510, ONIVA08G12530, ONIVA08G12570, ONIVA08G12650, ONIVA08G12660, ONIVA08G12840, ONIVA08G12870, ONIVA08G12890, ONIVA08G12900, ONIVA08G12960, ONIVA08G12980, ONIVA08G13000, ONIVA08G13050, ONIVA08G13060, ONIVA08G13120,
ONIVA08G13190, ONIVA08G13200, ONIVA08G13210, ONIVA08G13220, ONIVA08G13250, ONIVA08G13310, ONIVA08G13340, ONIVA08G13380, ONIVA08G13390, ONIVA08G13420, ONIVA08G13430, ONIVA08G13440, ONIVA08G13450, ONIVA08G13460, ONIVA08G13470, ONIVA08G13480, ONIVA08G13540, ONIVA08G13560, ONIVA08G13610, ONIVA08G13620, ONIVA08G13630, ONIVA08G13690, ONIVA08G13700, ONIVA08G13740, ONIVA08G13820,
ONIVA08G13840, ONIVA08G13890, ONIVA08G13910, ONIVA08G13950, ONIVA08G14040, ONIVA08G14110, ONIVA08G14120, ONIVA08G14170, ONIVA08G14260, ONIVA08G14290, ONIVA08G14300, ONIVA08G14350, ONIVA08G14360, ONIVA08G14380, ONIVA08G14400, ONIVA08G14410, ONIVA08G14520, ONIVA08G14530, ONIVA08G14540, ONIVA08G14550, ONIVA08G14600, ONIVA08G14610, ONIVA08G14660, ONIVA08G14670, ONIVA08G14690,
ONIVA08G14720, ONIVA08G14730, ONIVA08G14760, ONIVA08G14880, ONIVA08G14890, ONIVA08G14900, ONIVA08G14920, ONIVA08G14940, ONIVA08G14960, ONIVA08G15010, ONIVA08G15020, ONIVA08G15030, ONIVA08G15040, ONIVA08G15050, ONIVA08G15060, ONIVA08G15070, ONIVA08G15080, ONIVA08G15100, ONIVA08G15110, ONIVA08G15120, ONIVA08G15130, ONIVA08G15150, ONIVA08G15170, ONIVA08G15230, ONIVA08G15270,
ONIVA08G15280, ONIVA08G15300, ONIVA08G15320, ONIVA08G15350, ONIVA08G15360, ONIVA08G15370, ONIVA08G15380, ONIVA08G15420, ONIVA08G15440, ONIVA08G15460, ONIVA08G15470, ONIVA08G15500, ONIVA08G15510, ONIVA08G15530, ONIVA08G15570, ONIVA08G15610, ONIVA08G15620, ONIVA08G15630, ONIVA08G15640, ONIVA08G15650, ONIVA08G15660, ONIVA08G15700, ONIVA08G15710, ONIVA08G15810, ONIVA08G15860,
ONIVA08G15880, ONIVA08G15890, ONIVA08G15900, ONIVA08G15920, ONIVA08G15930, ONIVA08G15940, ONIVA08G15950, ONIVA08G15960, ONIVA08G15980, ONIVA08G15990, ONIVA08G16000, ONIVA08G16050, ONIVA08G16060, ONIVA08G16070, ONIVA08G16080, ONIVA08G16100, ONIVA08G16120, ONIVA08G16130, ONIVA08G16160, ONIVA08G16200, ONIVA08G16210, ONIVA08G16220, ONIVA08G16230, ONIVA08G16240, ONIVA08G16250,
ONIVA08G16330, ONIVA08G16360, ONIVA08G16370, ONIVA08G16380, ONIVA08G16400, ONIVA08G16410, ONIVA08G16420, ONIVA08G16430, ONIVA08G16440, ONIVA08G16450, ONIVA08G16470, ONIVA08G16490, ONIVA08G16500, ONIVA08G16530, ONIVA08G16540, ONIVA08G16550, ONIVA08G16630, ONIVA08G16670, ONIVA08G16690, ONIVA08G16720, ONIVA08G16730, ONIVA08G16750, ONIVA08G16760, ONIVA08G16770, ONIVA08G16780,
ONIVA08G16800, ONIVA08G16840, ONIVA08G16860, ONIVA08G16880, ONIVA08G16890, ONIVA08G16900, ONIVA08G16950, ONIVA08G16970, ONIVA08G16980, ONIVA08G16990, ONIVA08G17000, ONIVA08G17060, ONIVA08G17070, ONIVA08G17090, ONIVA08G17100, ONIVA08G17110, ONIVA08G17130, ONIVA08G17160, ONIVA08G17190, ONIVA08G17210, ONIVA08G17250, ONIVA08G17280, ONIVA08G17290, ONIVA08G17300, ONIVA08G17330,
ONIVA08G17350, ONIVA08G17360, ONIVA08G17370, ONIVA08G17390, ONIVA08G17400, ONIVA08G17440, ONIVA08G17450, ONIVA08G17470, ONIVA08G17480, ONIVA08G17490, ONIVA08G17500, ONIVA08G17540, ONIVA08G17570, ONIVA08G17580, ONIVA08G17590, ONIVA08G17620, ONIVA08G17670, ONIVA08G17710, ONIVA08G17720, ONIVA08G17730, ONIVA08G17740, ONIVA08G17750, ONIVA08G17760, ONIVA08G17800, ONIVA08G17810,
ONIVA08G17830, ONIVA08G17930, ONIVA08G17960, ONIVA08G17980, ONIVA08G18010, ONIVA08G18030, ONIVA08G18040, ONIVA08G18060, ONIVA08G18080, ONIVA08G18090, ONIVA08G18110, ONIVA08G18150, ONIVA08G18160, ONIVA08G18170, ONIVA08G18190, ONIVA08G18210, ONIVA08G18220, ONIVA08G18260, ONIVA08G18310, ONIVA08G18320, ONIVA08G18330, ONIVA08G18340, ONIVA08G18380, ONIVA08G18390, ONIVA08G18410,
ONIVA08G18420, ONIVA08G18430, ONIVA08G18460, ONIVA08G18470, ONIVA08G18510, ONIVA08G18520, ONIVA08G18540, ONIVA08G18570, ONIVA08G18610, ONIVA08G18650, ONIVA08G18700, ONIVA08G18710, ONIVA08G18720, ONIVA08G18730, ONIVA08G18750, ONIVA08G18810, ONIVA08G18820, ONIVA08G18830, ONIVA08G18850, ONIVA08G18890, ONIVA08G18920, ONIVA08G18930, ONIVA08G18950, ONIVA08G18960, ONIVA08G18970,
ONIVA08G19030, ONIVA08G19040, ONIVA08G19050, ONIVA08G19070, ONIVA08G19080, ONIVA08G19090, ONIVA08G19100, ONIVA08G19220, ONIVA08G19230, ONIVA08G19250, ONIVA08G19260, ONIVA08G19270, ONIVA08G19290, ONIVA08G19300, ONIVA08G19360, ONIVA08G19380, ONIVA08G19390, ONIVA08G19460, ONIVA08G19470, ONIVA08G19480, ONIVA08G19510, ONIVA08G19530, ONIVA08G19560, ONIVA08G19570, ONIVA08G19580

Regulon: ONIVA01G04930 targets
